3-chlorocatechol degradation in Burkholderia mallei ATCC 23344

Class: Aromatic compound metabolism. Proteins placed by automatic annotation (unreviewed entries).

Other members. Genes: catB (BMAA0200, A0A0H2WC20)
